Organism: Raphanus sativus
Source: PlantRegMap
Method: promoter motif matches that lie in conserved elements or pass the FunTFBS conservation filter

Targets with a functional binding site (FunTFBS) (15):
Rsa1.0_00588.1_g00005.1, Rsa1.0_00304.1_g00013.1, Rsa1.0_00483.1_g00003.1, Rsa1.0_00983.1_g00003.1, Rsa1.0_06514.1_g00002.1, Rsa1.0_00351.1_g00038.1, Rsa1.0_00537.1_g00012.1, Rsa1.0_01124.1_g00009.1, Rsa1.0_01614.1_g00006.1, Rsa1.0_01730.1_g00007.1, Rsa1.0_01636.1_g00005.1, Rsa1.0_00327.1_g00004.1, Rsa1.0_05179.1_g00001.1, Rsa1.0_00977.1_g00006.1, Rsa1.0_00028.1_g00028.1

Targets with a motif in a conserved element (92):
Rsa1.0_00008.1_g00018.1, Rsa1.0_00008.1_g00053.1, Rsa1.0_00010.1_g00029.1, Rsa1.0_00012.1_g00010.1, Rsa1.0_00044.1_g00060.1, Rsa1.0_00048.1_g00020.1, Rsa1.0_00048.1_g00027.1, Rsa1.0_00062.1_g00005.1, Rsa1.0_00063.1_g00026.1, Rsa1.0_00067.1_g00040.1, Rsa1.0_00078.1_g00007.1, Rsa1.0_00085.1_g00012.1, Rsa1.0_00087.1_g00120.1, Rsa1.0_00090.1_g00015.1, Rsa1.0_00090.1_g00041.1, Rsa1.0_00099.1_g00015.1, Rsa1.0_00117.1_g00008.1, Rsa1.0_00121.1_g00033.1, Rsa1.0_00121.1_g00034.1, Rsa1.0_00121.1_g00041.1, Rsa1.0_00128.1_g00037.1, Rsa1.0_00131.1_g00043.1, Rsa1.0_00145.1_g00027.1, Rsa1.0_00158.1_g00003.1, Rsa1.0_00161.1_g00032.1,
Rsa1.0_00194.1_g00001.1, Rsa1.0_00203.1_g00006.1, Rsa1.0_00211.1_g00038.1, Rsa1.0_00211.1_g00039.1, Rsa1.0_00243.1_g00003.1, Rsa1.0_00246.1_g00002.1, Rsa1.0_00269.1_g00035.1, Rsa1.0_00273.1_g00045.1, Rsa1.0_00310.1_g00008.1, Rsa1.0_00335.1_g00009.1, Rsa1.0_00349.1_g00009.1, Rsa1.0_00356.1_g00001.1, Rsa1.0_00387.1_g00010.1, Rsa1.0_00402.1_g00025.1, Rsa1.0_00517.1_g00007.1, Rsa1.0_00541.1_g00012.1, Rsa1.0_00571.1_g00026.1, Rsa1.0_00608.1_g00002.1, Rsa1.0_00667.1_g00010.1, Rsa1.0_00743.1_g00015.1, Rsa1.0_00790.1_g00011.1, Rsa1.0_00790.1_g00017.1, Rsa1.0_00790.1_g00018.1, Rsa1.0_00804.1_g00009.1, Rsa1.0_00804.1_g00010.1,
Rsa1.0_00920.1_g00005.1, Rsa1.0_00988.1_g00010.1, Rsa1.0_01057.1_g00014.1, Rsa1.0_01074.1_g00011.1, Rsa1.0_01093.1_g00002.1, Rsa1.0_01147.1_g00006.1, Rsa1.0_01182.1_g00016.1, Rsa1.0_01266.1_g00011.1, Rsa1.0_01304.1_g00003.1, Rsa1.0_01304.1_g00007.1, Rsa1.0_01466.1_g00008.1, Rsa1.0_01520.1_g00007.1, Rsa1.0_01527.1_g00006.1, Rsa1.0_01702.1_g00006.1, Rsa1.0_01733.1_g00007.1, Rsa1.0_01806.1_g00007.1, Rsa1.0_01853.1_g00012.1, Rsa1.0_01985.1_g00005.1, Rsa1.0_02084.1_g00004.1, Rsa1.0_02086.1_g00006.1, Rsa1.0_02144.1_g00005.1, Rsa1.0_02350.1_g00003.1, Rsa1.0_02443.1_g00003.1, Rsa1.0_02496.1_g00006.1, Rsa1.0_02540.1_g00001.1,
Rsa1.0_02767.1_g00001.1, Rsa1.0_02820.1_g00008.1, Rsa1.0_02949.1_g00006.1, Rsa1.0_02950.1_g00007.1, Rsa1.0_03111.1_g00004.1, Rsa1.0_03198.1_g00002.1, Rsa1.0_03344.1_g00001.1, Rsa1.0_03356.1_g00001.1, Rsa1.0_03912.1_g00005.1, Rsa1.0_03912.1_g00006.1, Rsa1.0_05122.1_g00003.1, Rsa1.0_05429.1_g00002.1, Rsa1.0_05894.1_g00003.1, Rsa1.0_06073.1_g00002.1, Rsa1.0_06565.1_g00001.1, Rsa1.0_07000.1_g00003.1, Rsa1.0_11694.1_g00001.1

Regulon: Rsa1.0_01679.1_g00007.1 targets
